Phospholipid metabolism in Nitrincola lacisaponensis

Class: Lipid metabolism. Proteins placed by automatic annotation (unreviewed entries).

Member: acyl phosphate:glycerol-3-phosphate acyltransferase (EC 2.3.1.275). Genes: plsY (ADINL_1246, A0A063Y4Q1)
  an acyl phosphate + sn-glycerol 3-phosphate = a 1-acyl-sn-glycero-3-phosphate + phosphate [RHEA:34075]
Member: phosphate acyltransferase (EC 2.3.1.274). Genes: plsX (ADINL_1664, A0A063Y6I4)
  a fatty acyl-[ACP] + phosphate = an acyl phosphate + holo-[ACP] [RHEA:42292]
